One subsystem of Roseitalea-porphyridii (paromita98/RECONSTRUCTION-OF-GENOME-SCALE-METABOLIC-MODEL), a genome-scale metabolic model of Roseitalea porphyridii: 14 reactions and 14 genes.

- H2O + NAD + p-Hydroxybenzaldehyde ⇌ 2 H+ + NADH + 4-Hydroxybenzoate in the cytosol. 4-hydroxybenzaldehyde:NAD+ oxidoreductase (EC 1.2.1.28), encoded by NZ_CP036532_1_1265319_1264015 or NZ_CP036532_1_2249264_2247795 or NZ_CP036532_1_2905048_2906472 or NZ_CP036532_1_3247791_3246301 or NZ_CP036532_1_3283730_3282297 or NZ_CP036532_1_674088_675524 or NZ_CP036532_1_830646_829276.
- NAD + Phenylcarbinol ⇌ H+ + NADH + Benzaldehyde in the cytosol. Aromatic alcohol:NAD+ oxidoreductase (EC 1.1.1.90), no gene assigned.
- H2O + NAD + Benzaldehyde ⇌ 2 H+ + NADH + Benzoate in the cytosol. Benzaldehyde:NAD+ oxidoreductase (EC 1.2.1.29), encoded by NZ_CP036532_1_1265301_1263973 or NZ_CP036532_1_2038231_2039670 or NZ_CP036532_1_2249264_2247795 or NZ_CP036532_1_2905048_2906472 or NZ_CP036532_1_3283730_3282297 or NZ_CP036532_1_577726_579150 or NZ_CP036532_1_674097_675524 or NZ_CP036532_1_830646_829294.
- H+ + NADH + Cyclohexanone ⇌ NAD + Hexalin in the cytosol. cyclohexanol:NAD+ oxidoreductase (EC 1.1.1.90), no gene assigned.
- NAD + 2-phenylethanol ⇌ H+ + NADH + alpha-Tolualdehyde in the cytosol. Phenylethylalcohol:NAD+ oxidoreductase (EC 1.1.1.1), encoded by NZ_CP036532_1_1157772_1158878.
- NAD + Tyrosol ⇌ H+ + NADH + 4-Hydroxyphenylacetaldehyde in the cytosol. 4-Hydroxyphenylethanol:NAD+ oxidoreductase (EC 1.1.1.1), encoded by NZ_CP036532_1_1157772_1158878.
- NAD + p-Cumic alcohol ⇌ H+ + NADH + Cuminaldehyde in the cytosol. p-Cumic alcohol:NAD+ oxidoreductase (EC 1.1.1.90), no gene assigned.
- NAD + 4-Tolylcarbinol ⇌ H+ + NADH + p-Tolualdehyde in the cytosol. 4-Methylbenzyl alcohol:NAD+ oxidoreductase (EC 1.1.1.90), no gene assigned.
- H2O + NADP + p-Tolualdehyde ⇌ 2 H+ + NADPH + Toluate in the cytosol. p-Methylbenzaldehyde:NADP+ oxidoreductase (EC 1.2.1.7), encoded by NZ_CP036532_1_1265319_1264015 or NZ_CP036532_1_2249264_2247795 or NZ_CP036532_1_2905048_2906472 or NZ_CP036532_1_3110054_3108669 or NZ_CP036532_1_3283730_3282297 or NZ_CP036532_1_674088_675524 or NZ_CP036532_1_830646_829276.
- NAD + 3-methylbenzylalcohol ⇌ H+ + NADH + m-Tolualdehyde in the cytosol. Benzyl alcohol dehydrogenase (EC 1.1.1.90), no gene assigned.
- H2O + NADP + m-Tolualdehyde ⇌ 2 H+ + NADPH + m-toluate in the cytosol. rxn03935 (EC 1.2.1.7), encoded by NZ_CP036532_1_1265319_1264015 or NZ_CP036532_1_2249264_2247795 or NZ_CP036532_1_2905048_2906472 or NZ_CP036532_1_3110054_3108669 or NZ_CP036532_1_3283730_3282297 or NZ_CP036532_1_674088_675524 or NZ_CP036532_1_830646_829276.
- NAD + 2-Methylbenzyl alcohol ⇌ H+ + NADH + o-Tolualdehyde in the cytosol. rxn03650 (EC 1.1.1.90), no gene assigned.
- H2O + NADP + o-Tolualdehyde ⇌ 2 H+ + NADPH + o-Toluate in the cytosol. rxn03934 (EC 1.2.1.7), encoded by NZ_CP036532_1_1265319_1264015 or NZ_CP036532_1_2249264_2247795 or NZ_CP036532_1_2905048_2906472 or NZ_CP036532_1_3110054_3108669 or NZ_CP036532_1_3283730_3282297 or NZ_CP036532_1_674088_675524 or NZ_CP036532_1_830646_829276.
- H2O + NAD + 3-Hydroxybenzaldehyde ⇌ 2 H+ + NADH + 3-Hydroxybenzoate in the cytosol. 3-hydroxybenzaldehyde:NAD+ oxidoreductase (EC 1.2.1.28), encoded by NZ_CP036532_1_1265319_1264015 or NZ_CP036532_1_2249264_2247795 or NZ_CP036532_1_2905048_2906472 or NZ_CP036532_1_3247791_3246301 or NZ_CP036532_1_3283730_3282297 or NZ_CP036532_1_674088_675524 or NZ_CP036532_1_830646_829276.

Subsystem: 1,3-dimethylbenzene degradation to 3-methylbenzoate